Biotin biosynthesis in Pyruvatibacter mobilis CGMCC 1.15125

Genome GCF_012848855.1 (Alphaproteobacteria); 7 of 8 orthologous groups present.

- UbiE, Ubiquinone/menaquinone biosynthesis C-methylase UbiE/MenG (COG2226): HG718_RS00190 (WP_027839466.1, 258 aa), HG718_RS00200 (WP_244617593.1, 207 aa), HG718_RS01040 (WP_160586790.1, 298 aa), HG718_RS01655 (WP_160588800.1, 293 aa), HG718_RS02895 (WP_160588986.1, 261 aa), HG718_RS03150 (WP_160588952.1, 350 aa), HG718_RS03660 (WP_027841306.1, 238 aa), HG718_RS03840 (WP_160588566.1, 236 aa), HG718_RS03870 (WP_244617776.1, 227 aa), HG718_RS04955 (WP_160588819.1, 212 aa), HG718_RS05800 (WP_160587712.1, 217 aa), HG718_RS08505 (WP_160587447.1, 399 aa), HG718_RS09730 (WP_160588198.1, 355 aa), HG718_RS12985 (WP_244617629.1, 265 aa), HG718_RS13885 (WP_160587196.1, 279 aa), HG718_RS14490 (WP_160586342.1, 229 aa)
- CypX, Cytochrome P450 (COG2124; EC 1.14.14.46): HG718_RS03595 (WP_160588603.1, 431 aa), HG718_RS04205 (WP_160588520.1, 423 aa), HG718_RS07085 (WP_160588004.1, 460 aa), HG718_RS13945 (WP_160587206.1, 419 aa), HG718_RS15240 (WP_160586459.1, 421 aa), HG718_RS15245 (WP_027840239.1, 420 aa)
  a C2-C8-saturated long-chain fatty acyl-[ACP] + 2 reduced [flavodoxin] + 3 O2 = 6-carboxyhexanoyl-[ACP] + a fatty aldehyde + 2 oxidized [flavodoxin] + 3 H2O + 3 H(+)
- BioF, 7-keto-8-aminopelargonate synthetase (COG0156; EC 2.3.1.47): HG718_RS05850 (WP_205345746.1, 406 aa), HG718_RS12815 (WP_160587038.1, 388 aa)
  6-carboxyhexanoyl-[ACP] + L-alanine + H(+) = (8S)-8-amino-7-oxononanoate + holo-[ACP] + CO2
- BioA, Adenosylmethionine-8-amino-7-oxononanoate aminotransferase (COG0161; EC 2.6.1.62): HG718_RS09110 (WP_160587356.1, 447 aa), HG718_RS09685 (WP_160588186.1, 461 aa), HG718_RS10525 (WP_244617756.1, 451 aa), HG718_RS12820 (WP_160587039.1, 433 aa)
  (8S)-8-amino-7-oxononanoate + S-adenosyl-L-methionine = S-adenosyl-4-methylsulfanyl-2-oxobutanoate + (7R,8S)-7,8-diammoniononanoate
- BioD, Dethiobiotin synthetase (COG0132; EC 6.3.3.3): HG718_RS12810 (WP_160587037.1, 226 aa)
  (7R,8S)-7,8-diammoniononanoate + CO2 + ATP = (4R,5S)-dethiobiotin + ADP + phosphate + 3 H(+)
- BioB, Biotin synthase (COG0502; EC 2.8.1.6): HG718_RS13970 (WP_160587211.1, 346 aa)
  (4R,5S)-dethiobiotin + (sulfur carrier)-SH + 2 reduced [2Fe-2S]-[ferredoxin] + 2 S-adenosyl-L-methionine = (sulfur carrier)-H + biotin + 2 5'-deoxyadenosine + 2 L-methionine + 2 oxidized [2Fe-2S]-[ferredoxin]
- BirA2, Biotin-protein ligase (COG0340; EC 6.3.4.15): HG718_RS07675 (WP_160587557.1, 255 aa)
  biotin + L-lysyl-[protein] + ATP = N(6)-biotinyl-L-lysyl-[protein] + AMP + diphosphate + H(+)
Not found in this genome: BioW (COG1424)
